Pathway: RNA polymerase - Enterococcus silesiacus
KEGG pathway ess03020
Organism: Enterococcus silesiacus (Prokaryotes > Bacteria > Bacilli > Enterococcus)
Projected from a reference pathway through KEGG orthologs, so not all of it need apply to this organism.
Class: Genetic Information Processing > Transcription

[Genes]
  ATZ33_14140: DNA-directed RNA polymerase subunit beta [K03043; EC 2.7.7.6]
  ATZ33_14145: DNA-directed RNA polymerase subunit beta' [K03046; EC 2.7.7.6]
  ATZ33_11310: DNA-directed RNA polymerase subunit alpha [K03040; EC 2.7.7.6]
  ATZ33_12825: DNA-directed RNA polymerase subunit omega [K03060; EC 2.7.7.6]
  ATZ33_04815: DNA-directed RNA polymerase subunit delta [K03048]
